Organism: Brassica rapa
Source: MapMan bin assignment (PLAZA 5.0)

Genes assigned to this bin (1):
- BraA06t27073Z

MapMan bin: Protein homeostasis > proteolysis > metallopeptidase activities > M48 families > zinc metalloprotease (PGM48)
Identifier: 19.4.5.5.1
Parent bin: Protein homeostasis > proteolysis > metallopeptidase activities > M48 families
